pyrimidine deoxyribonucleotide phosphorylation

Organism: Calotropis gigantea
Source: CgiganteaCyc enzyme list, placed on PMN pathways by enzyme name (computationally predicted pathway/genome database)

Identifier: PWY-7197
Pathway class: Metabolic Clusters; Pyrimidine Nucleotide Salvage
Part of: superpathway of pyrimidine deoxyribonucleoside salvage
Evidence in the reference record: experimental

Summary (from the reference record of this pathway):
General Background Deoxyribonucleotides are synthesised de novo at the diphosphate level through reduction of the 2’-hydroxyl group of the corresponding ribonucleotides (see pyrimidine deoxyribonucleotides de novo biosynthesis I). This reduction is mediated by the key enzyme ribonucleoside-diphosphate reductase. The de novo synthesis of ribonucleotides is very expensive, and organisms have adapted to salvage potential precursors from their environment. Since nucleotides can not be imported into the cell due to the negative charge of the phosphate groups, salvage is limited to free bases and nucleosides. Salvage is very important for many types of organisms and cells. It has been shown that in quiescent or terminally differentiated mammalian cells, resting in the G0 phase, ribonucleotide reductase is not produced due to a block during transcription and the cells rely on salvage for deoxyribonucleotides for DNA repair [PMID 3044582, 1696835]. Similarly, the salvage pathway is the sole provider of deoxyribonucleotides to be used in DNA repair or mitochondrial DNA replication in G1 cells. Studies with the plant Arabidopsis thaliana showed that uracil salvage is necessary for early development [PMID 19563437] and that uridine salvage plays a crucial role in photoassimilate allocation and partioning [PMID 21828290]. The deoxyribonucleosides enter through the cell membrane by facilitated diffusion via a low affinity, high capacity, non-concentrative nucleoside carrier protein with a wide specificity, possessed by almost all animal cells [PMID 3048401]. The next step in the salvage pathway is the phosphorylation of the nucleosides to monophosphates. Once phosphorylation occurs, the nucleotides are trapped intracellularly due to their negative charge. About This Pathway As shown in the pathway pyrimidine deoxyribonucleosides salvage, the deoxyribonucleosides are imported into the cell and phosphorylated by deoxyribonucleoside kinases at the 5' position. The monophosphates are then phosphorylated further to form the triphosphates that are required for DNA synthesis, as described in this pathway. dTMP is phosphorylated to the diphosphate form by a specific dTMP kinase (EC 2.7.4.9), while dCMP is phosphorylated in eukaryotes by the bifunctional UMP/CMP kinase (EC 2.7.4.14) and in prokaryotes by a dedicated (d)CMP kinase (EC 2.7.4.25). Both diphosphates, dUDP and dCDP, are phosphorylated to the triphosphate forms by the broad-substrate range nucleoside-diphosphate kinase (EC 2.7.4.6).

Reaction steps:
1. ATP + dCMP => ADP + dCDP (EC 2.7.4.25, 2.7.4.14, 2.7.4.13; RXN-7913)
   enzyme: dCMP kinase, encoded by CAL_G009929, CAL_G014521
2. ATP + dCDP => ADP + dCTP (EC 2.7.4.6; DCDPKIN-RXN)
   no enzyme is linked to this step in the database
3. ATP + dTMP => ADP + dTDP (EC 2.7.4.12, 2.7.4.13, 2.7.4.9; DTMPKI-RXN)
   enzyme: dTMP kinase, encoded by CAL_G010261, CAL_G017428
4. ATP + dTDP => ADP + dTTP (EC 2.7.4.6; DTDPKIN-RXN)
   no enzyme is linked to this step in the database

Genes (4): CAL_G009929, CAL_G014521, CAL_G010261, CAL_G017428
